Aminoacyl-tRNA synthetases in Pseudactinotalea HY158

Genome GCF_009660225.1 (Actinomycetota); 21 of 26 orthologous groups present.

- ArgS, Arginyl-tRNA synthetase (COG0018; EC 6.1.1.19): GCE65_RS00240 (WP_153876967.1, 595 aa)
- AspS, Aspartyl-tRNA synthetase (COG0173; EC 6.1.1.12): GCE65_RS07355 (WP_153877925.1, 607 aa)
- CysS, Cysteinyl-tRNA synthetase (COG0215; EC 6.1.1.16): GCE65_RS02060 (WP_153877196.1, 474 aa), GCE65_RS06280 (WP_153877776.1, 410 aa)
- GatA, Asp-tRNAAsn/Glu-tRNAGln amidotransferase A subunit or related amidase (COG0154; EC 6.3.5.7): GCE65_RS04990 (WP_153877608.1, 518 aa), GCE65_RS11495 (WP_153878491.1, 454 aa), GCE65_RS15070 (WP_305071543.1, 499 aa), GCE65_RS15965 (WP_153879072.1, 461 aa)
- GatB, Asp-tRNAAsn/Glu-tRNAGln amidotransferase B subunit (COG0064): GCE65_RS04995 (WP_152909556.1, 499 aa)
- GatC, Asp-tRNAAsn/Glu-tRNAGln amidotransferase C subunit (COG0721): GCE65_RS04985 (WP_152909554.1, 99 aa)
- GlyS, Glycyl-tRNA synthetase beta subunit (COG0751; EC 6.1.1.14): GCE65_RS13345 (WP_305071540.1, 1033 aa)
- GlyQ, Glycyl-tRNA synthetase alpha subunit (COG0752; EC 6.1.1.14): GCE65_RS13345 (WP_305071540.1, 1033 aa)
- HisS, Histidyl-tRNA synthetase (COG0124; EC 6.1.1.21): GCE65_RS07345 (WP_153877923.1, 459 aa)
- IleS, Isoleucyl-tRNA synthetase (COG0060; EC 6.1.1.5): GCE65_RS10740 (WP_153878384.1, 1098 aa)
- LeuS, Leucyl-tRNA synthetase (COG0495; EC 6.1.1.4): GCE65_RS08690 (WP_153878110.1, 961 aa)
- LysU, Lysyl-tRNA synthetase (class II) (COG1190; EC 6.1.1.6): GCE65_RS02005 (WP_153877191.1, 504 aa)
- MetG, Methionyl-tRNA synthetase (COG0143; EC 6.1.1.10): GCE65_RS03370 (WP_153877382.1, 601 aa)
- PheS, Phenylalanyl-tRNA synthetase alpha subunit (COG0016; EC 6.1.1.20): GCE65_RS05570 (WP_153877681.1, 353 aa)
- PheT, Phenylalanyl-tRNA synthetase beta subunit (COG0072; EC 6.1.1.20): GCE65_RS05575 (WP_153877682.1, 859 aa)
- ProS, Prolyl-tRNA synthetase (COG0442; EC 6.1.1.15): GCE65_RS10500 (WP_255475271.1, 593 aa)
- SerS, Seryl-tRNA synthetase (COG0172; EC 6.1.1.11): GCE65_RS01140 (WP_153877079.1, 423 aa)
- TrpS, Tryptophanyl-tRNA synthetase (COG0180; EC 6.1.1.2): GCE65_RS04915 (WP_228760184.1, 354 aa)
- TyrS, Tyrosyl-tRNA synthetase (COG0162; EC 6.1.1.1): GCE65_RS05825 (WP_153877723.1, 425 aa)
- ThrS, Threonyl-tRNA synthetase (COG0441; EC 6.1.1.3): GCE65_RS07240 (WP_153877908.1, 686 aa)
- ValS, Valyl-tRNA synthetase (COG0525; EC 6.1.1.9): GCE65_RS10960 (WP_153878417.1, 888 aa)
Not found in this genome: AlaS (COG0013), AsnS (COG0017), GRS1 (COG0423), LysS (COG1384), SepRS (COG2024)
